Organism: Lolium perenne
Source: MapMan bin assignment (PLAZA 5.0)

Genes assigned to this bin (1):
- V3.Lp_chr5_0G18586

MapMan bin: Cellular respiration > oxidative phosphorylation > NADH dehydrogenase complex > non-core modules > component NDUFC1
Identifier: 2.4.1.4.6
Parent bin: Cellular respiration > oxidative phosphorylation > NADH dehydrogenase complex > non-core modules
